Pathway: Cornified envelope formation - Neodiprion fabricii
KEGG pathway nfb04382
Organism: Neodiprion fabricii (Eukaryotes > Animals > Insects > Hymenoptera)
The steps and any description are KEGG's general ones. This genome's genes are matched to them by orthology.
Class: Organismal Systems > Development and regeneration

Genes
* shot (124177529): microtubule-actin cross-linking factor 1 isoform X1 [K10382]
* LanA (124186161): laminin subunit alpha [K06240]
* 124174495: collagen alpha-2(IV) chain-like isoform X1 [K06237]
* Col4a1 (124175160): collagen alpha-2(IV) chain [K06237]
* 124175161: collagen alpha-5(IV) chain-like [K06237]
* Liprin-gamma (124176407): kazrin isoform X1 [K28344]
* 124177201: hemocyte protein-glutamine gamma-glutamyltransferase-like [K05619; EC 2.3.2.13]
* Tg (124178615): annulin isoform X1 [K05619; EC 2.3.2.13]
* 124182237: hemocyte protein-glutamine gamma-glutamyltransferase-like [K05619; EC 2.3.2.13]
* 124181638: elongation of very long chain fatty acids protein 4-like [K10249; EC 2.3.1.199]
* 124184632: elongation of very long chain fatty acids protein 4-like [K10249; EC 2.3.1.199]
* Fatp1 (124175985): long-chain fatty acid transport protein 4-like isoform X1 [K08745; EC 6.2.1.-]
* 124175987: long-chain fatty acid transport protein 4-like isoform X1 [K08745; EC 6.2.1.-]
* Fatp3 (124177278): long-chain fatty acid transport protein 4-like isoform X1 [K08745; EC 6.2.1.-]
* lace (124174833): serine palmitoyltransferase 2 isoform X1 [K00654; EC 2.3.1.50]
* Spt-I (124181582): serine palmitoyltransferase 1 [K00654; EC 2.3.1.50]
* Kdsr (124184547): 3-ketodihydrosphingosine reductase [K04708; EC 1.1.1.102]
* GlcT (124175433): ceramide glucosyltransferase [K00720; EC 2.4.1.80]
* 124177413: lysosomal acid glucosylceramidase-like [K01201; EC 3.2.1.45]
* 124177414: lysosomal acid glucosylceramidase-like [K01201; EC 3.2.1.45]
* 124177506: lysosomal acid glucosylceramidase-like [K01201; EC 3.2.1.45]
* 124178067: lysosomal acid glucosylceramidase-like [K01201; EC 3.2.1.45]
* 124178080: lysosomal acid glucosylceramidase-like isoform X1 [K01201; EC 3.2.1.45]
* 124178148: lysosomal acid glucosylceramidase-like [K01201; EC 3.2.1.45]
* 124178576: lysosomal acid glucosylceramidase-like [K01201; EC 3.2.1.45]
* 124178940: lysosomal acid glucosylceramidase-like [K01201; EC 3.2.1.45]
* 124178941: lysosomal acid glucosylceramidase-like [K01201; EC 3.2.1.45]
* 124179118: lysosomal acid glucosylceramidase-like isoform X1 [K01201; EC 3.2.1.45]
* 124179119: lysosomal acid glucosylceramidase-like [K01201; EC 3.2.1.45]
* 124179483: lysosomal acid glucosylceramidase-like isoform X1 [K01201; EC 3.2.1.45]
* 124187173: non-lysosomal glucosylceramidase [K17108; EC 3.2.1.45]
* mts (124178708): serine/threonine-protein phosphatase 2A catalytic subunit beta isoform [K04382; EC 3.1.3.16]
* Pp2A-29B (124176975): serine/threonine-protein phosphatase 2A 65 kDa regulatory subunit [K03456]
* tws (124177908): serine/threonine-protein phosphatase 2A 55 kDa regulatory subunit [K04354]
* 124179223: serine/threonine-protein phosphatase 2A regulatory subunit B'' subunit gamma-like [K11583]
* wdb (124180879): serine/threonine-protein phosphatase 2A 56 kDa regulatory subunit epsilon isoform [K11584]
* 124186714: serine/threonine-protein phosphatase 2A 56 kDa regulatory subunit gamma isoform-like isoform X1 [K11584]
* Fur2 (124184219): furin-like protease 2 isoform X1 [K01349; EC 3.4.21.75]
* 124185866: furin-like protease 1 isoform X1 [K01349; EC 3.4.21.75]
* 124185358: calpain-A-like [K01367; EC 3.4.22.52]
* 124186482: calpain-A-like isoform X1 [K01367; EC 3.4.22.52]
* 124178634: bleomycin hydrolase isoform X1 [K01372; EC 3.4.22.40]
